Methane metabolism - Mogibacterium neglectum
KEGG pathway mnl00680
Organism: Mogibacterium neglectum (Prokaryotes > Bacteria > Clostridia > Mogibacterium)
The steps and any description are KEGG's general ones. This genome's genes are matched to them by orthology.
Only part of this genome's gene assignments is listed here.
Class: Metabolism > Energy metabolism

Serine biosynthesis, glycerate-3P => serine (module M00020, partly present)
(1) 3-Phospho-D-glycerate => 3-Phosphonooxypyruvate. Reaction R01513.
(2) 3-Phosphonooxypyruvate => O-Phospho-L-serine. O-Phospho-L-serine + 2-Oxoglutarate <=> 3-Phosphonooxypyruvate + L-Glutamate (R04173, EC 2.6.1.52). Catalysed by phosphoserine aminotransferase: serC (QU661_05610).
(3) O-Phospho-L-serine => L-Serine. O-Phospho-L-serine + H2O <=> L-Serine + Orthophosphate (R00582, EC 3.1.3.3). Catalysed by phosphoserine / homoserine phosphotransferase: thrH (QU661_06485).

Further reactions
- Glycine => L-Serine. 5,10-Methylenetetrahydrofolate + Glycine + H2O <=> Tetrahydrofolate + L-Serine (R00945, EC 2.1.2.1). Catalysed by glycine hydroxymethyltransferase: glyA (QU661_05495).
- 2-Phospho-D-glycerate <=> Phosphoenolpyruvate. 2-Phospho-D-glycerate <=> Phosphoenolpyruvate + H2O (R00658, EC 4.2.1.11). Catalysed by enolase 1/2/3: eno (QU661_04665).
- Glycerone phosphate <=> D-Fructose 1,6-bisphosphate. D-Fructose 1,6-bisphosphate <=> Glycerone phosphate + D-Glyceraldehyde 3-phosphate (R01068, EC 4.1.2.13). Catalysed by fructose-bisphosphate aldolase, class II: QU661_02185.
- D-Fructose 1,6-bisphosphate => D-Fructose 6-phosphate. D-Fructose 1,6-bisphosphate + H2O <=> D-Fructose 6-phosphate + Orthophosphate (R00762, EC 3.1.3.11). Catalysed by fructose-1,6-bisphosphatase III: QU661_06155.
- L-Serine => 5,10-Methylenetetrahydromethanopterin. L-Serine + 5,6,7,8-Tetrahydromethanopterin <=> 5,10-Methylenetetrahydromethanopterin + Glycine + H2O (R09099, EC 2.1.2.1). Catalysed by glycine hydroxymethyltransferase: glyA.
- 2-Phospho-D-glycerate <=> 3-Phospho-D-glycerate (R01518, EC 5.4.2.12). Catalysed by 2,3-bisphosphoglycerate-independent phosphoglycerate mutase: gpmI (QU661_01030).
